Organism: [Actinobacillus] rossii. Proteins placed by automatic annotation (unreviewed entries).

Sub-pathway: L-glutamate 5-semialdehyde from L-glutamate
Step 1 of 2: glutamate 5-kinase (EC 2.7.2.11). Genes: proB (NCTC10801_00872, A0A380TNJ1)
  L-glutamate + ATP = L-glutamyl 5-phosphate + ADP [RHEA:14877]
Step 2 of 2: glutamate-5-semialdehyde dehydrogenase (EC 1.2.1.41). Genes: proA_2 (NCTC10801_01350, A0A380TTS5)
  L-glutamate 5-semialdehyde + phosphate + NADP(+) = L-glutamyl 5-phosphate + NADPH + H(+) [RHEA:19541]

Sub-pathway: L-proline from L-glutamate 5-semialdehyde
Step 1 of 1: pyrroline-5-carboxylate reductase (EC 1.5.1.2). Genes: proC (NCTC10801_01234, A0A380TQY1)
  L-proline + NADP(+) = (S)-1-pyrroline-5-carboxylate + NADPH + 2 H(+) [RHEA:14109]
  L-proline + NAD(+) = (S)-1-pyrroline-5-carboxylate + NADH + 2 H(+) [RHEA:14105]

Pathway: L-proline biosynthesis (amino-acid biosynthesis) in [Actinobacillus] rossii.
